Phenylalanine, tyrosine and tryptophan biosynthesis - Halorussus limi
KEGG pathway halx00400
Organism: Halorussus limi (Prokaryotes > Archaea > Methanobacteriota > Halorussus)
Derived from the reference map by orthology, which does not show that the pathway is active here.
Class: Metabolism > Amino acid metabolism

[Tryptophan biosynthesis, chorismate => tryptophan (module M00023, complete in this genome)]
1) Chorismate => Anthranilate. Chorismate + Ammonia <=> Anthranilate + Pyruvate + H2O (R00985, EC 4.1.3.27). Catalysed by anthranilate synthase component I: trpE (M0R89_02280), pabB (M0R89_13985); anthranilate synthase component II: M0R89_02285, M0R89_15780. Alternatively: Chorismate + L-Glutamine <=> Anthranilate + Pyruvate + L-Glutamate (R00986, EC 4.1.3.27). Catalysed by anthranilate synthase component I: trpE, pabB; anthranilate synthase component II: M0R89_02285, M0R89_15780.
2) Anthranilate <=> N-(5-Phospho-D-ribosyl)anthranilate. N-(5-Phospho-D-ribosyl)anthranilate + Diphosphate <=> Anthranilate + 5-Phospho-alpha-D-ribose 1-diphosphate (R01073, EC 2.4.2.18). Catalysed by anthranilate phosphoribosyltransferase: trpD (M0R89_02270), M0R89_05770.
3) N-(5-Phospho-D-ribosyl)anthranilate <=> 1-(2-Carboxyphenylamino)-1-deoxy-D-ribulose 5-phosphate (R03509, EC 5.3.1.24). Catalysed by phosphoribosylanthranilate isomerase: M0R89_02275.
4) 1-(2-Carboxyphenylamino)-1-deoxy-D-ribulose 5-phosphate <=> Indoleglycerol phosphate. 1-(2-Carboxyphenylamino)-1-deoxy-D-ribulose 5-phosphate <=> Indoleglycerol phosphate + CO2 + H2O (R03508, EC 4.1.1.48). Catalysed by indole-3-glycerol phosphate synthase: M0R89_11055.
5) Indoleglycerol phosphate <=> L-Tryptophan. L-Serine + Indoleglycerol phosphate <=> L-Tryptophan + D-Glyceraldehyde 3-phosphate + H2O (R02722, EC 4.2.1.20). Catalysed by tryptophan synthase alpha chain: trpA (M0R89_11065); tryptophan synthase beta chain: trpB (M0R89_08810), trpB (M0R89_11060).

[Shikimate pathway, phosphoenolpyruvate + erythrose-4P => chorismate (module M00022, partly present)]
1) Phosphoenolpyruvate + D-Erythrose 4-phosphate => 2-Dehydro-3-deoxy-D-arabino-heptonate 7-phosphate. Reaction R01826. No gene is listed for this step.
2) 2-Dehydro-3-deoxy-D-arabino-heptonate 7-phosphate => 3-Dehydroquinate. Reaction R03083. No gene is listed for this step.
3) 3-Dehydroquinate <=> 3-Dehydroshikimate. 3-Dehydroquinate <=> 3-Dehydroshikimate + H2O (R03084, EC 4.2.1.10). Catalysed by 3-dehydroquinate dehydratase I: M0R89_10660.
4) 3-Dehydroshikimate <=> Shikimate. Shikimate + NADP+ <=> 3-Dehydroshikimate + NADPH + H+ (R02413, EC 1.1.1.25). Catalysed by shikimate dehydrogenase: M0R89_11110.
5) Shikimate => Shikimate 3-phosphate. ATP + Shikimate <=> ADP + Shikimate 3-phosphate (R02412, EC 2.7.1.71). Catalysed by shikimate kinase: M0R89_18285.
6) Shikimate 3-phosphate <=> 5-O-(1-Carboxyvinyl)-3-phosphoshikimate. Phosphoenolpyruvate + Shikimate 3-phosphate <=> Orthophosphate + 5-O-(1-Carboxyvinyl)-3-phosphoshikimate (R03460, EC 2.5.1.19). Catalysed by 3-phosphoshikimate 1-carboxyvinyltransferase: aroA (M0R89_18140).
7) 5-O-(1-Carboxyvinyl)-3-phosphoshikimate => Chorismate. 5-O-(1-Carboxyvinyl)-3-phosphoshikimate <=> Chorismate + Orthophosphate (R01714, EC 4.2.3.5). Catalysed by chorismate synthase: aroC (M0R89_18130).

[Phenylalanine biosynthesis, chorismate => phenylpyruvate => phenylalanine (module M00024, partly present)]
1) Chorismate <=> Prephenate (R01715, EC 5.4.99.5). Catalysed by chorismate mutase: M0R89_18280.
2) Prephenate => Phenylpyruvate. Prephenate <=> Phenylpyruvate + H2O + CO2 (R01373, EC 4.2.1.51). Catalysed by prephenate dehydratase: pheA (M0R89_06800).
3) Phenylpyruvate <=> L-Phenylalanine. L-Phenylalanine + 2-Oxoglutarate <=> Phenylpyruvate + L-Glutamate (R00694, EC 2.6.1.1, 2.6.1.9). Catalysed by aspartate aminotransferase: M0R89_13440, M0R89_14915, M0R89_16440; histidinol-phosphate aminotransferase: hisC (M0R89_15925).

[Tyrosine biosynthesis, chorismate => HPP => tyrosine (module M00025, partly present)]
1) Chorismate <=> Prephenate. Reaction R01715 (M0R89_18280), as in step 1 of module M00024.
2) Prephenate <=> 3-(4-Hydroxyphenyl)pyruvate. Prephenate + NAD+ <=> 3-(4-Hydroxyphenyl)pyruvate + CO2 + NADH + H+ (R01728, EC 1.3.1.12). Catalysed by prephenate dehydrogenase: M0R89_18180.
3) 3-(4-Hydroxyphenyl)pyruvate <=> L-Tyrosine. L-Tyrosine + 2-Oxoglutarate <=> 3-(4-Hydroxyphenyl)pyruvate + L-Glutamate (R00734, EC 2.6.1.1, 2.6.1.9). Catalysed by aspartate aminotransferase: M0R89_13440, M0R89_14915, M0R89_16440; histidinol-phosphate aminotransferase: hisC.

[Further reactions]
* L-Arogenate => L-Phenylalanine. L-Arogenate <=> L-Phenylalanine + H2O + CO2 (R00691, EC 4.2.1.51). Catalysed by prephenate dehydratase: pheA.
* Indoleglycerol phosphate <=> Indole. Indoleglycerol phosphate <=> Indole + D-Glyceraldehyde 3-phosphate (R02340, EC 4.2.1.20). Catalysed by tryptophan synthase alpha chain: trpA; tryptophan synthase beta chain: trpB.
* Indole => L-Tryptophan. L-Serine + Indole <=> L-Tryptophan + H2O (R00674, EC 4.2.1.20). Catalysed by tryptophan synthase alpha chain: trpA; tryptophan synthase beta chain: trpB.
* 6-Deoxy-5-ketofructose 1-phosphate + L-Aspartate 4-semialdehyde => 2-Amino-3,7-dideoxy-D-threo-hept-6-ulosonic acid. L-Aspartate 4-semialdehyde + 6-Deoxy-5-ketofructose 1-phosphate <=> 2-Amino-3,7-dideoxy-D-threo-hept-6-ulosonic acid + Hydroxypyruvaldehyde phosphate (R08568, EC 2.2.1.10). Catalysed by fructose-bisphosphate aldolase / 2-amino-3,7-dideoxy-D-threo-hept-6-ulosonate synthase: M0R89_11070.
* 2-Amino-3,7-dideoxy-D-threo-hept-6-ulosonic acid => 3-Dehydroquinate. 2-Amino-3,7-dideoxy-D-threo-hept-6-ulosonic acid + H2O + NAD+ <=> 3-Dehydroquinate + Ammonia + NADH + H+ (R08569, EC 1.4.1.24). Catalysed by 3-dehydroquinate synthase II: M0R89_10650.

[Modules complete in this genome]
* Tryptophan biosynthesis, chorismate => tryptophan (M00023)
